Formaldehyde degradation in Pelomicrobium methylotrophicum

Class: One-carbon metabolism. Proteins placed by automatic annotation (unreviewed entries).

Sub-pathway: formate from formaldehyde (H(4)MPT route)
Step 3 of 5: methenyltetrahydromethanopterin cyclohydrolase (EC 3.5.4.27). Genes: mch (FR698_04925, A0A5C7EK27)
  5,10-methenyl-5,6,7,8-tetrahydromethanopterin + H2O = N(5)-formyl-5,6,7,8-tetrahydromethanopterin + H(+) [RHEA:19053]
Step 4 of 5: formylmethanofuran--tetrahydromethanopterin N-formyltransferase (EC 2.3.1.101). Genes: fhcD (FR698_04895, A0A5C7EZK7)
  N-formylmethanofuran + 5,6,7,8-tetrahydromethanopterin + H(+) = N(5)-formyl-5,6,7,8-tetrahydromethanopterin + methanofuran [RHEA:18061]
